Oxalate degradation in Bradyrhizobium cajani

Class: Metabolic intermediate degradation. Proteins placed by automatic annotation (unreviewed entries).

Sub-pathway: CO(2) and formate from oxalate
Step 1 of 2: formyl-CoA transferase (EC 2.8.3.16). Genes: frc (GPL20_32525, A0A844TF07)
  formyl-CoA + oxalate = oxalyl-CoA + formate [RHEA:16545]
